# Nucleotide excision repair - Nissabacter sp. SGAir0207
KEGG pathway nig03420
Organism: Nissabacter sp. SGAir0207 (Prokaryotes > Bacteria > Enterobacteria > Nissabacter)
The steps and any description are KEGG's general ones. This genome's genes are matched to them by orthology.
Class: Genetic Information Processing > Replication and repair

Nucleotide excision repair (NER) is a mechanism to recognize and repair bulky DNA damage caused by compounds, environmental carcinogens, and exposure to UV-light. In humans hereditary defects in the NER pathway are linked to at least three diseases: xeroderma pigmentosum (XP), Cockayne syndrome (CS), and trichothiodystrophy (TTD). The repair of damaged DNA involves at least 30 polypeptides within two different sub-pathways of NER known as transcription-coupled repair (TCR-NER) and global genome repair (GGR-NER). TCR refers to the expedited repair of lesions located in the actively transcribed strand of genes by RNA polymerase II (RNAP II). In GGR-NER the first step of damage recognition involves XPC-hHR23B complex together with XPE complex (in prokaryotes, uvrAB complex). The following steps of GGR-NER and TCR-NER are similar.

## Genes
- C1N62_10070: transcription-repair coupling factor [K03723; EC 5.6.2.4]
- C1N62_15685: excinuclease ABC subunit UvrA [K03701]
- C1N62_11635: excinuclease ABC subunit B [K03702]
- uvrC (C1N62_10435): excinuclease ABC subunit C [K03703]
- C1N62_16465: DNA helicase II [K03657; EC 5.6.2.4]
- C1N62_17305: DNA polymerase I [K02335; EC 2.7.7.7]
- C1N62_17200: NAD-dependent DNA ligase LigB [K01972; EC 6.5.1.2]
- ligA (C1N62_04485): DNA ligase [K01972; EC 6.5.1.2]

## Related pathways
- RNA polymerase
